KBase model GCF_001618685.1: Transport, Inner Membrane
Organism: Geobacillus subterraneus
34 reactions and 63 genes.
The model file names no subsystems; reactions are grouped by the subsystem or pathway that their identifiers have in BiGG, VMH, KEGG or MetaCyc, so a group may be only a fragment of its pathway.

1. Cob(1)alamin transport via ABC system (rxn10147_c0), EC 3.6.3.33
   H2O [cytosol] + ATP [cytosol] + Cbl [extracellular space] → ADP [cytosol] + Phosphate [cytosol] + H+ [cytosol] + Cbl [cytosol]
   Genes: GS3922_RS04730 and GS3922_RS01450 and GS3922_RS04725 and GS3922_RS04735

2. D-glucosamine transport via PEP:Pyr PTS (rxn05569_c0)
   Phosphoenolpyruvate [cytosol] + GLUM [extracellular space] ⇌ Pyruvate [cytosol] + D-Glucosamine phosphate [cytosol]
   Genes: GS3922_RS11410

3. D-fructose transport via PEP:Pyr PTS (rxn05560_c0)
   Phosphoenolpyruvate [cytosol] + D-Fructose [extracellular space] ⇌ Pyruvate [cytosol] + D-fructose-1-phosphate [cytosol]
   Genes: GS3922_RS11410 and GS3922_RS07320

4. mannitol transport via PEP:Pyr PTS (rxn05617_c0)
   Phosphoenolpyruvate [cytosol] + D-Mannitol [extracellular space] ⇌ Pyruvate [cytosol] + D-mannitol-1-phosphate [cytosol]
   Genes: GS3922_RS06890 and GS3922_RS11410 and GS3922_RS06880

5. maltose transport via PEP:Pyr PTS (rxn05607_c0)
   Phosphoenolpyruvate [cytosol] + Maltose [extracellular space] ⇌ Pyruvate [cytosol] + maltose-6-phosphate [cytosol]
   Genes: GS3922_RS11410

6. sucrose transport via PEP:Pyr PTS (rxn05655_c0)
   Phosphoenolpyruvate [cytosol] + Sucrose [extracellular space] ⇌ Pyruvate [cytosol] + 6-Phosphosucrose [cytosol]
   Genes: GS3922_RS16050 and GS3922_RS11410

7. Galactitol transport via PEP:Pyr PTS (rxn05567_c0)
   Phosphoenolpyruvate [cytosol] + Dulcose [extracellular space] ⇌ Pyruvate [cytosol] + Galactitol 1-phosphate [cytosol]
   Genes: GS3922_RS11410

8. N-Acetyl-D-glucosamine transport via PEP:Pyr PTS (rxn05485_c0)
   Phosphoenolpyruvate [cytosol] + N-Acetyl-D-glucosamine [extracellular space] ⇌ Pyruvate [cytosol] + N-Acetyl-D-glucosamine 6-phosphate [cytosol]
   Genes: GS3922_RS11410 and GS3922_RS04715

9. arbutin transport via PEP:Pyr PTS (rxn05501_c0)
   Phosphoenolpyruvate [cytosol] + Ursin [extracellular space] ⇌ Pyruvate [cytosol] + Arbutin-6P [cytosol]
   Genes: GS3922_RS11410

10. D-sorbitol transport via PEP:Pyr PTS (rxn10184_c0)
   Phosphoenolpyruvate [cytosol] + Sorbitol [extracellular space] ⇌ Pyruvate [cytosol] + Sorbitol 6-phosphate [cytosol]
   Genes: GS3922_RS11410

11. D-mannose transport via PEP:Pyr PTS (rxn05610_c0)
   Phosphoenolpyruvate [cytosol] + D-Mannose [extracellular space] ⇌ Pyruvate [cytosol] + D-mannose-6-phosphate [cytosol]
   Genes: GS3922_RS11410

12. D-glucose transport via PEP:Pyr PTS (rxn05226_c0)
   D-Glucose [extracellular space] + Phosphoenolpyruvate [cytosol] ⇌ Pyruvate [cytosol] + D-glucose-6-phosphate [cytosol]
   Genes: (GS3922_RS11420 and GS3922_RS16040) or (GS3922_RS11410 and GS3922_RS11420 and GS3922_RS16040)

13. trehalose transport via PEP:Pyr PTS (rxn02005_c0)
   Phosphoenolpyruvate [cytosol] + TRHL [extracellular space] ⇌ Pyruvate [cytosol] + Trehalose 6-phosphate [cytosol]
   Genes: GS3922_RS11410 and GS3922_RS07805

14. ATP phosphohydrolase (glycerol-3-phosphate-importing) (rxn05158_c0), EC 3.6.3.20, 7.6.2.j
   H2O [cytosol] + ATP [cytosol] + Glycerol-3-phosphate [extracellular space] → ADP [cytosol] + Phosphate [cytosol] + H+ [cytosol] + Glycerol-3-phosphate [cytosol]
   Genes: GS3922_RS06565 or GS3922_RS06580 or GS3922_RS06575 or GS3922_RS06570

15. nonpolar-amino-acid-transporting ATPase (rxn05161_c0), EC 3.6.3.22
   H2O [cytosol] + ATP [cytosol] + L-Leucine [extracellular space] → ADP [cytosol] + Phosphate [cytosol] + H+ [cytosol] + L-Leucine [cytosol]
   Genes: (GS3922_RS06785 and GS3922_RS08270 and GS3922_RS01315 and GS3922_RS09160) or (GS3922_RS01295 and GS3922_RS08265 and GS3922_RS06775) or (GS3922_RS09170 and GS3922_RS01305 and GS3922_RS08280) or (GS3922_RS08275 and GS3922_RS09165 and GS3922_RS01310 and GS3922_RS06780) or (GS3922_RS08285 and GS3922_RS09175 and GS3922_RS01300 and GS3922_RS06790)

16. arginine/ornithine antiporter (rxn10131_c0)
   L-Arginine [extracellular space] + Ornithine [cytosol] ⇌ L-Arginine [cytosol] + Ornithine [extracellular space]
   Genes: GS3922_RS11615 and GS3922_RS08360

17. nonpolar-amino-acid-transporting ATPase (rxn05219_c0), EC 3.6.3.22
   H2O [cytosol] + ATP [cytosol] + L-Methionine [extracellular space] → ADP [cytosol] + Phosphate [cytosol] + L-Methionine [cytosol] + H+ [cytosol]
   Genes: GS3922_RS01205 and GS3922_RS09090 and GS3922_RS01210 and GS3922_RS09085

18. spermidine transport via ABC system (rxn05175_c0), EC 3.6.3.31
   H2O [cytosol] + ATP [cytosol] + Spermidine [extracellular space] → ADP [cytosol] + Phosphate [cytosol] + H+ [cytosol] + Spermidine [cytosol]
   Genes: GS3922_RS12355 and GS3922_RS12345 and GS3922_RS12340 and GS3922_RS12350

19. D-methionine transport via ABC system (rxn05183_c0), EC 7.4.2.j
   H2O [cytosol] + ATP [cytosol] + D-Methionine [extracellular space] → ADP [cytosol] + Phosphate [cytosol] + H+ [cytosol] + D-Methionine [cytosol]
   Genes: GS3922_RS01205 and GS3922_RS09090 and GS3922_RS01210 and GS3922_RS09085

20. putrescine transport via ABC system (rxn05163_c0), EC 3.6.3.31
   H2O [cytosol] + ATP [cytosol] + Putrescine [extracellular space] → ADP [cytosol] + Phosphate [cytosol] + H+ [cytosol] + Putrescine [cytosol]
   Genes: GS3922_RS12355 and GS3922_RS12345 and GS3922_RS12340 and GS3922_RS12350

21. 3-phenylpropionate transport via proton symport, reversible (rxn10133_c0)
   H+ [extracellular space] + Phenylpropanoate [extracellular space] ⇌ H+ [cytosol] + Phenylpropanoate [cytosol]
   Genes: GS3922_RS02100

22. L-arabinose transport via ABC system (rxn05173_c0)
   H2O [cytosol] + ATP [cytosol] + L-Arabinose [extracellular space] → ADP [cytosol] + Phosphate [cytosol] + H+ [cytosol] + L-Arabinose [cytosol]
   Genes: GS3922_RS12855

23. ATP phosphohydrolase (disaccharide-importing) (rxn05608_c0), EC 3.6.3.18
   H2O [cytosol] + ATP [cytosol] + Amylotriose [extracellular space] → ADP [cytosol] + Phosphate [cytosol] + H+ [cytosol] + Amylotriose [cytosol]
   Genes: GS3922_RS12490 and GS3922_RS12485 and GS3922_RS12445 and GS3922_RS12495 and GS3922_RS12450 and GS3922_RS12455

24. Maltose-ABC transport (rxn05170_c0), EC 3.6.3.18, 3.6.3.19, 3.A.1.1.-
   H2O [cytosol] + ATP [cytosol] + Maltose [extracellular space] → ADP [cytosol] + Phosphate [cytosol] + H+ [cytosol] + Maltose [cytosol]
   Genes: GS3922_RS12855 or (GS3922_RS12490 and GS3922_RS12485 and GS3922_RS12445 and GS3922_RS12450 and GS3922_RS12495 and GS3922_RS12455)

25. Glycine betaine transport via ABC system (rxn05181_c0), EC 3.A.1.12.-
   H2O [cytosol] + ATP [cytosol] + BET [extracellular space] → ADP [cytosol] + Phosphate [cytosol] + H+ [cytosol] + BET [cytosol]
   Genes: GS3922_RS14175 or (GS3922_RS14180 and GS3922_RS14170)

26. nonpolar-amino-acid-transporting ATPase (rxn05165_c0), EC 3.6.3.22
   H2O [cytosol] + ATP [cytosol] + L-Proline [extracellular space] → ADP [cytosol] + Phosphate [cytosol] + H+ [cytosol] + L-Proline [cytosol]
   Genes: GS3922_RS14175 or (GS3922_RS14180 and GS3922_RS14170)

27. manganese transport in via proton symport (rxn05618_c0), EC 2.A.55.-.-
   Mn2+ [extracellular space] + H+ [extracellular space] → Mn2+ [cytosol] + H+ [cytosol]
   Genes: GS3922_RS14375

28. monosaccharide-transporting ATPase (rxn05160_c0), EC 3.6.3.17
   H2O [cytosol] + ATP [cytosol] + D-Ribose [extracellular space] → ADP [cytosol] + Phosphate [cytosol] + H+ [cytosol] + D-Ribose [cytosol]
   Genes: GS3922_RS11695 and GS3922_RS00085 and GS3922_RS11690

29. maltohexaose transport via ABC system (rxn10174_c0)
   H2O [cytosol] + ATP [cytosol] + Maltohexaose [extracellular space] → ADP [cytosol] + Phosphate [cytosol] + H+ [cytosol] + Maltohexaose [cytosol]
   Genes: (GS3922_RS12490 and GS3922_RS12450) or (GS3922_RS12485 and GS3922_RS12445) or (GS3922_RS12455 and GS3922_RS12495)

30. nonpolar-amino-acid-transporting ATPase (rxn05179_c0), EC 3.6.3.22
   H2O [cytosol] + ATP [cytosol] + L-Isoleucine [extracellular space] → ADP [cytosol] + Phosphate [cytosol] + H+ [cytosol] + L-Isoleucine [cytosol]
   Genes: (GS3922_RS08270 and GS3922_RS01315 and GS3922_RS06785 and GS3922_RS09160) or (GS3922_RS01295 and GS3922_RS08265 and GS3922_RS06775) or (GS3922_RS08280 and GS3922_RS01305 and GS3922_RS09170) or (GS3922_RS08275 and GS3922_RS09165 and GS3922_RS01310 and GS3922_RS06780) or (GS3922_RS08285 and GS3922_RS01300 and GS3922_RS09175 and GS3922_RS06790)

31. ATP phosphohydrolase (polar-amino-acid-importing) (rxn05155_c0), EC 3.6.3.21, 7.4.2.1
   H2O [cytosol] + ATP [cytosol] + L-Glutamine [extracellular space] → ADP [cytosol] + Phosphate [cytosol] + L-Glutamine [cytosol] + H+ [cytosol]
   Genes: GS3922_RS15985

32. nonpolar-amino-acid-transporting ATPase (rxn05168_c0), EC 3.6.3.22
   H2O [cytosol] + ATP [cytosol] + L-Valine [extracellular space] → ADP [cytosol] + Phosphate [cytosol] + H+ [cytosol] + L-Valine [cytosol]
   Genes: (GS3922_RS06785 and GS3922_RS08270 and GS3922_RS01315 and GS3922_RS09160) or (GS3922_RS01295 and GS3922_RS08265 and GS3922_RS06775) or (GS3922_RS08280 and GS3922_RS01305 and GS3922_RS09170) or (GS3922_RS08275 and GS3922_RS09165 and GS3922_RS01310 and GS3922_RS06780) or (GS3922_RS08285 and GS3922_RS09175 and GS3922_RS01300 and GS3922_RS06790)

33. thiamine transport via ABC system (rxn05177_c0), EC 7.6.2.p
   H2O [cytosol] + ATP [cytosol] + Thiamin [extracellular space] → ADP [cytosol] + Phosphate [cytosol] + H+ [cytosol] + Thiamin [cytosol]
   Genes: GS3922_RS12905 and GS3922_RS12900

34. D-Glucose-ABC transport (rxn05147_c0), EC 7.5.2.-
   H2O [cytosol] + ATP [cytosol] + D-Glucose [extracellular space] → ADP [cytosol] + Phosphate [cytosol] + D-Glucose [cytosol] + H+ [cytosol]
   Genes: GS3922_RS12855

Genes: GS3922_RS04730, GS3922_RS01450, GS3922_RS04725, GS3922_RS04735, GS3922_RS11410, GS3922_RS07320, GS3922_RS06565, GS3922_RS06580, GS3922_RS06575, GS3922_RS06570, GS3922_RS06785, GS3922_RS08270, GS3922_RS01315, GS3922_RS09160, GS3922_RS01295, GS3922_RS08265, GS3922_RS06775, GS3922_RS09170, GS3922_RS01305, GS3922_RS08280, GS3922_RS08275, GS3922_RS09165, GS3922_RS01310, GS3922_RS06780, GS3922_RS08285, GS3922_RS09175, GS3922_RS01300, GS3922_RS06790, GS3922_RS06890, GS3922_RS06880, GS3922_RS11615, GS3922_RS08360, GS3922_RS01205, GS3922_RS09090, GS3922_RS01210, GS3922_RS09085, GS3922_RS16050, GS3922_RS12355, GS3922_RS12345, GS3922_RS12340, GS3922_RS12350, GS3922_RS04715, GS3922_RS02100, GS3922_RS12855, GS3922_RS12490, GS3922_RS12485, GS3922_RS12445, GS3922_RS12495, GS3922_RS12450, GS3922_RS12455, GS3922_RS14175, GS3922_RS14180, GS3922_RS14170, GS3922_RS14375, GS3922_RS11420, GS3922_RS16040, GS3922_RS07805, GS3922_RS11695, GS3922_RS00085, GS3922_RS11690, GS3922_RS15985, GS3922_RS12905, GS3922_RS12900